Organism: Roseitalea porphyridii. Proteins placed by automatic annotation (unreviewed entries).

Sub-pathway: glutaryl-CoA from L-lysine
Step 6 of 6: dihydrolipoyllysine-residue succinyltransferase (EC 2.3.1.61). Genes: odhB (E0E05_00305, A0A4V1A3H8)
  N(6)-[(R)-dihydrolipoyl]-L-lysyl-[protein] + succinyl-CoA = N(6)-[(R)-S(8)-succinyldihydrolipoyl]-L-lysyl-[protein] + CoA [RHEA:15213]

Pathway: L-lysine degradation via saccharopine pathway (amino-acid degradation) in Roseitalea porphyridii.
